# Protein modification > phosphorylation > TKL protein kinase superfamily > LRR-VI protein kinase families

Organism: Cardamine hirsuta
Source: MapMan bin assignment (PLAZA 5.0)

Protein modification > phosphorylation > TKL protein kinase superfamily > LRR-VI protein kinase families > protein kinase (LRR-VI-1) (5):
CARHR014830, CARHR077830, CARHR145220, CARHR199130, CARHR277240

Protein modification > phosphorylation > TKL protein kinase superfamily > LRR-VI protein kinase families > protein kinase (LRR-VI-2) (8):
- CARHR047920
- CARHR135330
- CARHR166120
- CARHR176130
- CARHR205990
- CARHR213200
- CARHR225500
- CARHR272370

Identifier: 18.4.1.6
Parent bin: Protein modification > phosphorylation > TKL protein kinase superfamily
Child terms with annotated genes: Protein modification > phosphorylation > TKL protein kinase superfamily > LRR-VI protein kinase families > protein kinase (LRR-VI-1) (5); Protein modification > phosphorylation > TKL protein kinase superfamily > LRR-VI protein kinase families > protein kinase (LRR-VI-2) (8)
